A KEGG organism pathway
Organism: Triticum dicoccoides (wild emmer wheat) (Eukaryotes > Plants > Monocots > Grass family)
The steps and any description are KEGG's general ones. This genome's genes are matched to them by orthology.

[Reactions]
- Dimethylallyl diphosphate + tRNA => tRNA containing 6-isopentenyladenosine. Dimethylallyl diphosphate + tRNA adenine <=> Diphosphate + tRNA containing 6-isopentenyladenosine (R01122, EC 2.5.1.75). Catalysed by tRNA dimethylallyltransferase: 119334119, 119335481, 119354756, 119363861.
- UDP-glucose + cis-Zeatin => O-beta-D-Glucopyranosyl-cis-zeatin + UDP. UDP-glucose + cis-Zeatin <=> UDP + O-beta-D-Glucopyranosyl-cis-zeatin (R07260, EC 2.4.1.215). Catalysed by cis-zeatin O-glucosyltransferase: 119279464, 119327977, 119335967, 119351825, 119351826, 119353464, 119356114, 119356563, 119362610, 119365253, 119365254, 119365255, 119365257, 119365762, 119368146.
- Dimethylallyl diphosphate + AMP => N6-(delta2-Isopentenyl)-adenosine 5'-monophosphate. Dimethylallyl diphosphate + AMP <=> Diphosphate + N6-(delta2-Isopentenyl)-adenosine 5'-monophosphate (R04038, EC 2.5.1.27). Catalysed by adenylate dimethylallyltransferase (cytokinin synthase): 119268776, 119272055, 119279428, 119281440, 119299496, 119301589, 119303701, 119309498, 119312383, 119332091, 119349391, 119360800.
- N6-(delta2-Isopentenyl)-adenosine 5'-monophosphate => trans-Zeatin riboside monophosphate. N6-(delta2-Isopentenyl)-adenosine 5'-monophosphate + [Reduced NADPH---hemoprotein reductase] + Oxygen <=> trans-Zeatin riboside monophosphate + [Oxidized NADPH---hemoprotein reductase] + H2O (R08055). Catalysed by cytokinin trans-hydroxylase: 119305562, 119333029.
- Dihydrozeatin + UDP-glucose => UDP + Dihydrozeatin-O-glucoside. Dihydrozeatin + UDP-glucose <=> Dihydrozeatin-O-glucoside + UDP (R08076, EC 2.4.1.-). Catalysed by UDP-glucosyltransferase 73C: 119267363, 119275250, 119283737, 119289325, 119289326, 119292415, 119293143, 119294394, 119301862, 119303585, 119310182, 119312777, 119312779, 119316586, 119328517, 119328966, 119329067, 119329131, 119331205, 119336605, 119336807, 119338132, 119338684, 119361677, 119365439.
- N6-(Delta2-Isopentenyl)-adenine => 3-Methyl-2-butenal + Adenine. N6-(Delta2-Isopentenyl)-adenine + H2O + Acceptor <=> Adenine + 3-Methyl-2-butenal + Reduced acceptor (R05708, EC 1.5.99.12). Catalysed by cytokinin dehydrogenase: 119267447, 119269181, 119269523, 119270412, 119271344, 119275382, 119277145, 119277171, 119278546, 119280955, 119281068, 119320081, 119326022, 119330511, 119333514, 119334480, 119338452, 119339035, 119341166, 119355824, 119364963.
- Dimethylallyl diphosphate + ATP => Isopentenyladenosine-5'-triphosphate. Dimethylallyl diphosphate + ATP <=> Isopentenyladenosine-5'-triphosphate + Diphosphate (R08051, EC 2.5.1.112). Catalysed by adenylate dimethylallyltransferase (cytokinin synthase): 119268776, 119272055, 119279428, 119281440, 119299496, 119301589, 119303701, 119309498, 119312383, 119332091, 119349391, 119360800.
- Isopentenyladenosine-5'-triphosphate => trans-Zeatin riboside triphosphate. Isopentenyladenosine-5'-triphosphate + [Reduced NADPH---hemoprotein reductase] + Oxygen <=> trans-Zeatin riboside triphosphate + [Oxidized NADPH---hemoprotein reductase] + H2O (R08053). Catalysed by cytokinin trans-hydroxylase: 119305562, 119333029.
- Isopentenyladenosine-5'-diphosphate => trans-Zeatin riboside diphosphate. Isopentenyladenosine-5'-diphosphate + [Reduced NADPH---hemoprotein reductase] + Oxygen <=> trans-Zeatin riboside diphosphate + [Oxidized NADPH---hemoprotein reductase] + H2O (R08054). Catalysed by cytokinin trans-hydroxylase: 119305562, 119333029.
- Dimethylallyl diphosphate + ADP => Isopentenyladenosine-5'-diphosphate. Dimethylallyl diphosphate + ADP <=> Isopentenyladenosine-5'-diphosphate + Diphosphate (R08052, EC 2.5.1.112). Catalysed by adenylate dimethylallyltransferase (cytokinin synthase): 119268776, 119272055, 119279428, 119281440, 119299496, 119301589, 119303701, 119309498, 119312383, 119332091, 119349391, 119360800.

The pathway described above: Zeatin biosynthesis - Triticum dicoccoides (wild emmer wheat)
KEGG pathway tdc00908
Class: Metabolism > Metabolism of terpenoids and polyketides
